# Fatty acid degradation - Nitrosopumilus maritimus
KEGG pathway nmr00071
Organism: Nitrosopumilus maritimus (Prokaryotes > Archaea > Nitrososphaerota > Nitrosopumilus)
Genes are placed on KEGG's reference pathway by orthology. The organism may not use every step.
Class: Metabolism > Lipid metabolism

Reactions
* 3-Oxohexanoyl-CoA <=> Butanoyl-CoA + Acetyl-CoA. Acetyl-CoA + Butanoyl-CoA <=> CoA + 3-Oxohexanoyl-CoA (R01177, EC 2.3.1.9). Catalysed by acetyl-CoA C-acetyltransferase: Nmar_0841, Nmar_1631.
* Acetoacetyl-CoA <=> Acetyl-CoA. 2 Acetyl-CoA <=> CoA + Acetoacetyl-CoA (R00238, EC 2.3.1.9). Catalysed by acetyl-CoA C-acetyltransferase: Nmar_0841, Nmar_1631.
* Hexadecanoic acid <=> Palmitoyl-CoA. ATP + Hexadecanoic acid + CoA <=> AMP + Palmitoyl-CoA + Diphosphate (R01280, EC 6.2.1.3). Catalysed by long-chain-fatty-acid---CoA ligase: Nmar_0141.
* Primary alcohol <=> Aldehyde. Primary alcohol + NAD+ <=> Aldehyde + NADH + H+ (R00623, EC 1.1.1.1). Catalysed by alcohol dehydrogenase, propanol-preferring: Nmar_0523, Nmar_1193.

Modules complete in this genome
* beta-Oxidation, acyl-CoA synthesis (M00086)
